One subsystem of EMBL GEMs Sphingomonas adhaesiva NBRC 15099, a genome-scale metabolic model of Sphingomonas adhaesiva NBRC 15099: 3 reactions and 1 gene.
The model file names no subsystems; reactions are grouped by the subsystem or pathway that their identifiers have in BiGG, VMH, KEGG or MetaCyc, so a group may be only a fragment of its pathway.

reaction | equation | compartment | EC | gene rule | PMID
D Fructose 1 phosphate D glyceraldehyde 3 phosphate lyase | D-Fructose 1-phosphate ⇌ Dihydroxyacetone phosphate + D-Glyceraldehyde | cytosol | 4.1.2.13 | - | -
Mannose 1 phosphate guanylyltransferase | GTP + H+ + D-Mannose 1-phosphate → GDP-D-mannose + Diphosphate | cytosol | 2.7.7.13 | WP_066711815.1 | -
D sorbitol dehydrogenase  D fructose producing | NAD+ + D-Sorbitol → D-Fructose + H+ + NADH | cytosol | 1.1.1.15 | - | -

Subsystem: Fructose and mannose metabolism